Glycine biosynthesis in Desulfosporosinus orientis DSM 765

Class: Amino-acid biosynthesis. Proteins placed by automatic annotation (unreviewed entries).

Sub-pathway: glycine from L-serine
Step 1 of 1: glycine hydroxymethyltransferase (EC 2.1.2.1). Genes: glyA (Desor_5531, G7WHI4)
  (6R)-5,10-methylene-5,6,7,8-tetrahydrofolate + glycine + H2O = (6S)-5,6,7,8-tetrahydrofolate + L-serine [RHEA:15481]
